Organism: Pisum sativum
Source: MapMan bin assignment (PLAZA 5.0)

Genes assigned to this bin (1):
- Psat5g062800

MapMan bin: Photosynthesis > photophosphorylation > chlororespiration > NADH dehydrogenase-like (NDH) complex > subcomplex A > component NdhO
Identifier: 1.1.8.1.2.8
Parent bin: Photosynthesis > photophosphorylation > chlororespiration > NADH dehydrogenase-like (NDH) complex > subcomplex A
